Organism: Thermobacillus composti KWC4, genome GCF_000227705.2 (Bacilli); 1 of 11 orthologous groups of one pathway present.

- EccE, Type VII secretion system protein EccE (COG6050): THECO_RS14135 (WP_015255717.1, 133 aa)
Not found in this genome: EccA (COG1223), EccB (COG6049), EccC (COG6062), EspE (COG6052), EspF (COG6053), EspG (COG6054), EspH (COG6055), EspJ (COG6056), EspK (COG6057), EssA (COG6051)

Pathway or system: Type VII secretion system.
